N-acetylneuraminate degradation in Rynchops niger

Class: Amino-sugar metabolism. Proteins placed by automatic annotation (unreviewed entries).

Sub-pathway: D-fructose 6-phosphate from N-acetylneuraminate
Step 4 of 5: N-acetylglucosamine-6-phosphate deacetylase (EC 3.5.1.25). Genes: Amdhd2 (RYNNIG_R07772, A0A7L1KE35)
  N-acetyl-D-glucosamine 6-phosphate + H2O = D-glucosamine 6-phosphate + acetate [RHEA:22936]
